One subsystem of EMBL GEMs Polymorphum gilvum SL003B 26A1, a genome-scale metabolic model of Polymorphum gilvum SL003B 26A1: 3 reactions and 3 genes.
The model file names no subsystems; reactions are grouped by the subsystem or pathway that their identifiers have in BiGG, VMH, KEGG or MetaCyc, so a group may be only a fragment of its pathway.

1. Adenylate kinase (Inorganic triphosphate), EC 2.7.4.3
   AMP + Inorganic triphosphate <=> ADP + Diphosphate  (cytosol)
   Genes: WP_041375459.1

2. CTP synthase  NH3, EC 6.3.4.2
   ATP + Ammonium + UTP => ADP + CTP + 2 H+ + Phosphate  (cytosol)
   Genes: WP_013652931.1

3. 5-Methylcytosine aminohydrolase, EC 3.5.4.1
   H+ + H2O + 5-Methylcytosine <=> Ammonium + Thymine  (cytosol)
   Genes: WP_013654158.1

Subsystem: Nucleotide Metabolism